Purine metabolism - Microbacterium sediminis
KEGG pathway msed00230
Organism: Microbacterium sediminis (Prokaryotes > Bacteria > Actinomycetota > Microbacterium)
Genes are placed on KEGG's reference pathway by orthology. The organism may not use every step.
Class: Metabolism > Nucleotide metabolism

[De novo purine biosynthesis, PRPP + glutamine => IMP (module M00048, complete in this genome)]
Step 1: 5-Phospho-alpha-D-ribose 1-diphosphate + L-Glutamine => 5-Phosphoribosylamine. 5-Phosphoribosylamine + Diphosphate + L-Glutamate <=> L-Glutamine + 5-Phospho-alpha-D-ribose 1-diphosphate + H2O (R01072, EC 2.4.2.14). Catalysed by amidophosphoribosyltransferase: purF (E3O41_01500).
Step 2: 5-Phosphoribosylamine => 5'-Phosphoribosylglycinamide. ATP + 5-Phosphoribosylamine + Glycine <=> ADP + Orthophosphate + 5'-Phosphoribosylglycinamide (R04144, EC 6.3.4.13). Catalysed by phosphoribosylamine---glycine ligase: purD (E3O41_01475).
Step 3: 5'-Phosphoribosylglycinamide => 5'-Phosphoribosyl-N-formylglycinamide. 10-Formyltetrahydrofolate + 5'-Phosphoribosylglycinamide <=> Tetrahydrofolate + 5'-Phosphoribosyl-N-formylglycinamide (R04325, EC 2.1.2.2). Catalysed by phosphoribosylglycinamide formyltransferase 1: E3O41_02765.
Step 4: 5'-Phosphoribosyl-N-formylglycinamide => 2-(Formamido)-N1-(5'-phosphoribosyl)acetamidine. ATP + 5'-Phosphoribosyl-N-formylglycinamide + L-Glutamine + H2O <=> ADP + Orthophosphate + 2-(Formamido)-N1-(5'-phosphoribosyl)acetamidine + L-Glutamate (R04463, EC 6.3.5.3). Catalysed by phosphoribosylformylglycinamidine synthase subunit PurS: E3O41_01360; phosphoribosylformylglycinamidine synthase subunit PurQ / glutaminase: purQ (E3O41_01355); phosphoribosylformylglycinamidine synthase subunit PurL: purL (E3O41_00640).
Step 5: 2-(Formamido)-N1-(5'-phosphoribosyl)acetamidine => Aminoimidazole ribotide. ATP + 2-(Formamido)-N1-(5'-phosphoribosyl)acetamidine <=> ADP + Orthophosphate + Aminoimidazole ribotide (R04208, EC 6.3.3.1). Catalysed by phosphoribosylformylglycinamidine cyclo-ligase: E3O41_01495.
Step 6: Aminoimidazole ribotide => 5-Carboxyamino-1-(5-phospho-D-ribosyl)imidazole. ATP + Aminoimidazole ribotide + HCO3- <=> ADP + Orthophosphate + 5-Carboxyamino-1-(5-phospho-D-ribosyl)imidazole (R07404, EC 6.3.4.18). Catalysed by 5-(carboxyamino)imidazole ribonucleotide synthase: E3O41_10345.
Step 7: 5-Carboxyamino-1-(5-phospho-D-ribosyl)imidazole <=> 1-(5-Phospho-D-ribosyl)-5-amino-4-imidazolecarboxylate (R07405, EC 5.4.99.18). Catalysed by 5-(carboxyamino)imidazole ribonucleotide mutase: purE (E3O41_09860).
Step 8: 1-(5-Phospho-D-ribosyl)-5-amino-4-imidazolecarboxylate <=> 1-(5'-Phosphoribosyl)-5-amino-4-(N-succinocarboxamide)-imidazole. ATP + 1-(5-Phospho-D-ribosyl)-5-amino-4-imidazolecarboxylate + L-Aspartate <=> ADP + Orthophosphate + 1-(5'-Phosphoribosyl)-5-amino-4-(N-succinocarboxamide)-imidazole (R04591, EC 6.3.2.6). Catalysed by phosphoribosylaminoimidazole-succinocarboxamide synthase: E3O41_01440.
Step 9: 1-(5'-Phosphoribosyl)-5-amino-4-(N-succinocarboxamide)-imidazole <=> 1-(5'-Phosphoribosyl)-5-amino-4-imidazolecarboxamide. 1-(5'-Phosphoribosyl)-5-amino-4-(N-succinocarboxamide)-imidazole <=> Fumarate + 1-(5'-Phosphoribosyl)-5-amino-4-imidazolecarboxamide (R04559, EC 4.3.2.2). Catalysed by adenylosuccinate lyase: E3O41_00560, purB (E3O41_00990).
Step 10: 1-(5'-Phosphoribosyl)-5-amino-4-imidazolecarboxamide => 1-(5'-Phosphoribosyl)-5-formamido-4-imidazolecarboxamide. 10-Formyltetrahydrofolate + 1-(5'-Phosphoribosyl)-5-amino-4-imidazolecarboxamide <=> Tetrahydrofolate + 1-(5'-Phosphoribosyl)-5-formamido-4-imidazolecarboxamide (R04560, EC 2.1.2.3). Catalysed by phosphoribosylaminoimidazolecarboxamide formyltransferase / IMP cyclohydrolase: purH (E3O41_02770).
Step 11: 1-(5'-Phosphoribosyl)-5-formamido-4-imidazolecarboxamide <=> IMP. IMP + H2O <=> 1-(5'-Phosphoribosyl)-5-formamido-4-imidazolecarboxamide (R01127, EC 3.5.4.10). Catalysed by phosphoribosylaminoimidazolecarboxamide formyltransferase / IMP cyclohydrolase: purH.

[Guanine ribonucleotide biosynthesis, IMP => GDP,GTP (module M00050, complete in this genome)]
Step 1: IMP => Xanthosine 5'-phosphate. IMP + NAD+ + H2O <=> Xanthosine 5'-phosphate + NADH + H+ (R01130, EC 1.1.1.205). Catalysed by IMP dehydrogenase: E3O41_11035, guaB (E3O41_11045).
Step 2: Xanthosine 5'-phosphate => GMP. ATP + Xanthosine 5'-phosphate + Ammonia <=> AMP + Diphosphate + GMP (R01230, EC 6.3.5.2). Catalysed by GMP synthase (glutamine-hydrolysing): guaA (E3O41_11020). Alternatively: ATP + Xanthosine 5'-phosphate + L-Glutamine + H2O <=> AMP + Diphosphate + GMP + L-Glutamate (R01231, EC 6.3.5.2). Catalysed by GMP synthase (glutamine-hydrolysing): guaA.
Step 3: GMP <=> GDP. ATP + GMP <=> ADP + GDP (R00332, EC 2.7.4.8). Catalysed by guanylate kinase: E3O41_06520.
Step 4: GDP <=> GTP. ATP + GDP <=> ADP + GTP (R00330, EC 2.7.4.6). Catalysed by nucleoside-diphosphate kinase: E3O41_06355.

[Adenine ribonucleotide biosynthesis, IMP => ADP,ATP (module M00049, complete in this genome)]
Step 1: IMP => N6-(1,2-Dicarboxyethyl)-AMP. GTP + IMP + L-Aspartate <=> GDP + Orthophosphate + N6-(1,2-Dicarboxyethyl)-AMP (R01135, EC 6.3.4.4). Catalysed by adenylosuccinate synthase: E3O41_00525.
Step 2: N6-(1,2-Dicarboxyethyl)-AMP => AMP. N6-(1,2-Dicarboxyethyl)-AMP <=> Fumarate + AMP (R01083, EC 4.3.2.2). Catalysed by adenylosuccinate lyase: E3O41_00560, purB.
Step 3: AMP <=> ADP. ATP + AMP <=> 2 ADP (R00127, EC 2.7.4.3). Catalysed by adenylate kinase: E3O41_11465.
Step 4: ADP <=> ATP. ATP + NDP <=> ADP + Nucleoside triphosphate (R00331, EC 2.7.4.6). Catalysed by nucleoside-diphosphate kinase: E3O41_06355.

[Deoxyribonucleotide biosynthesis, ADP/GDP/CDP/UDP => dATP/dGTP/dCTP/dUTP (module M00053, complete in this genome)]
Step 1: ADP => dADP. dADP + Thioredoxin disulfide + H2O <=> Thioredoxin + ADP (R02017, EC 1.17.4.1). Catalysed by ribonucleoside-diphosphate reductase alpha chain: nrdE (E3O41_03340); ribonucleoside-diphosphate reductase beta chain: nrdF (E3O41_03345).
Step 2: dADP <=> dATP. ATP + dADP <=> ADP + dATP (R01137, EC 2.7.4.6). Catalysed by nucleoside-diphosphate kinase: E3O41_06355.
Step 3: New starting compound: GDP => dGDP. dGDP + Thioredoxin disulfide + H2O <=> GDP + Thioredoxin (R02019, EC 1.17.4.1). Catalysed by ribonucleoside-diphosphate reductase alpha chain: nrdE; ribonucleoside-diphosphate reductase beta chain: nrdF.
Step 4: dGDP <=> dGTP. ATP + dGDP <=> ADP + dGTP (R01857, EC 2.7.4.6). Catalysed by nucleoside-diphosphate kinase: E3O41_06355.
Step 5: New starting compound: CDP => dCDP. dCDP + Thioredoxin disulfide + H2O <=> Thioredoxin + CDP (R02024, EC 1.17.4.1). Catalysed by ribonucleoside-diphosphate reductase alpha chain: nrdE; ribonucleoside-diphosphate reductase beta chain: nrdF.
Step 6: dCDP => dCTP. ATP + dCDP <=> ADP + dCTP (R02326, EC 2.7.4.6). Catalysed by nucleoside-diphosphate kinase: E3O41_06355.
Step 7: New starting compound: UDP => dUDP. dUDP + Thioredoxin disulfide + H2O <=> Thioredoxin + UDP (R02018, EC 1.17.4.1). Catalysed by ribonucleoside-diphosphate reductase alpha chain: nrdE; ribonucleoside-diphosphate reductase beta chain: nrdF.
Step 8: dUDP => dUTP. ATP + dUDP <=> ADP + dUTP (R02331, EC 2.7.4.6). Catalysed by nucleoside-diphosphate kinase: E3O41_06355.

[Purine degradation, xanthine => urea (module M00546, partly present)]
Step 1: Xanthine => Urate. Reaction R02103 or R02107. No gene is listed for this step.
Step 2: Urate => 5-Hydroxyisourate. Urate + NADH + H+ + Oxygen <=> 5-Hydroxyisourate + NAD+ + H2O (R09514, EC 1.14.13.113). Catalysed by FAD-dependent urate hydroxylase: hpxO (E3O41_10165).
Step 3: 5-Hydroxyisourate => 5-Hydroxy-2-oxo-4-ureido-2,5-dihydro-1H-imidazole-5-carboxylate. 5-Hydroxyisourate + H2O <=> 5-Hydroxy-2-oxo-4-ureido-2,5-dihydro-1H-imidazole-5-carboxylate (R06601, EC 3.5.2.17). Catalysed by 5-hydroxyisourate hydrolase: uraH (E3O41_10170).
Step 4: 5-Hydroxy-2-oxo-4-ureido-2,5-dihydro-1H-imidazole-5-carboxylate => (S)-Allantoin. 5-Hydroxy-2-oxo-4-ureido-2,5-dihydro-1H-imidazole-5-carboxylate <=> (S)-Allantoin + CO2 (R06604, EC 4.1.1.97). Catalysed by 2-oxo-4-hydroxy-4-carboxy-5-ureidoimidazoline decarboxylase: uraD (E3O41_10175).
Step 5: (S)-Allantoin <=> Allantoate. (S)-Allantoin + H2O <=> Allantoate (R02425, EC 3.5.2.5). Catalysed by allantoinase: allB (E3O41_01310).
Step 6: Allantoate <=> Urea. Reaction R02422. No gene is listed for this step.

[Adenine ribonucleotide degradation, AMP => Urate (module M00958, partly present)]
Step 1: AMP => IMP. Reaction R00181. No gene is listed for this step.
Step 2: IMP => Inosine. IMP + H2O <=> Inosine + Orthophosphate (R01126, EC 3.1.3.5). Catalysed by 5'-nucleotidase: E3O41_13035.
Step 3: From the substrate of step 1: AMP => Adenosine. AMP + H2O <=> Adenosine + Orthophosphate (R00183, EC 3.1.3.5). Catalysed by 5'-nucleotidase: E3O41_13035.
Step 4: Adenosine => Inosine. Adenosine + H2O <=> Inosine + Ammonia (R01560, EC 3.5.4.4). Catalysed by adenosine deaminase: E3O41_03840.
Step 5: Inosine <=> Hypoxanthine. Inosine + Orthophosphate <=> Hypoxanthine + alpha-D-Ribose 1-phosphate (R01863, EC 2.4.2.1). Catalysed by purine-nucleoside phosphorylase: E3O41_03890.
Step 6: Hypoxanthine => Xanthine. Reaction R01768 or R01769. No gene is listed for this step.
Step 7: Xanthine => Urate. Reaction R02103 or R02107. No gene is listed for this step.

[Guanine ribonucleotide degradation, GMP => Urate (module M00959, partly present)]
Step 1: GMP => Guanosine. GMP + H2O <=> Guanosine + Orthophosphate (R01227, EC 3.1.3.5). Catalysed by 5'-nucleotidase: E3O41_13035.
Step 2: Guanosine <=> Guanine. Guanosine + Orthophosphate <=> Guanine + alpha-D-Ribose 1-phosphate (R02147, EC 2.4.2.1). Catalysed by purine-nucleoside phosphorylase: E3O41_03890.
Step 3: Guanine => Xanthine. Guanine + H2O <=> Xanthine + Ammonia (R01676, EC 3.5.4.3). Catalysed by guanine deaminase: E3O41_10100.
Step 4: Xanthine => Urate. Reaction R02103 or R02107. No gene is listed for this step.

[Further reactions]
* D-Ribose 5-phosphate => 5-Phospho-alpha-D-ribose 1-diphosphate. ATP + D-Ribose 5-phosphate <=> AMP + 5-Phospho-alpha-D-ribose 1-diphosphate (R01049, EC 2.7.6.1). Catalysed by ribose-phosphate pyrophosphokinase: E3O41_04690.
* 1-(5'-Phosphoribosyl)-5-amino-4-imidazolecarboxamide <=> 5-Amino-4-imidazolecarboxyamide. 1-(5'-Phosphoribosyl)-5-amino-4-imidazolecarboxamide + Diphosphate <=> 5-Amino-4-imidazolecarboxyamide + 5-Phospho-alpha-D-ribose 1-diphosphate (R04378, EC 2.4.2.7). Catalysed by adenine phosphoribosyltransferase: E3O41_01285.
* Adenine => Hypoxanthine. Adenine + H2O <=> Hypoxanthine + Ammonia (R01244, EC 3.5.4.2). Catalysed by adenine deaminase: add (E3O41_10155).
* Hypoxanthine => IMP. IMP + Diphosphate <=> Hypoxanthine + 5-Phospho-alpha-D-ribose 1-diphosphate (R01132, EC 2.4.2.8). Catalysed by hypoxanthine phosphoribosyltransferase: hpt (E3O41_01890).
* Adenine <=> Deoxyadenosine. Deoxyadenosine + Orthophosphate <=> Adenine + 2-Deoxy-D-ribose 1-phosphate (R02557, EC 2.4.2.1). Catalysed by purine-nucleoside phosphorylase: E3O41_03890.
* dAMP <=> dADP. ATP + dAMP <=> ADP + dADP (R01547, EC 2.7.4.3). Catalysed by adenylate kinase: E3O41_11465.
* dAMP <=> Deoxyadenosine. dAMP + H2O <=> Deoxyadenosine + Orthophosphate (R02088, EC 3.1.3.5). Catalysed by 5'-nucleotidase: E3O41_13035.
* Deoxyadenosine => Deoxyinosine. Deoxyadenosine + H2O <=> Deoxyinosine + Ammonia (R02556, EC 3.5.4.4). Catalysed by adenosine deaminase: E3O41_03840.
* Deoxyinosine <=> Hypoxanthine. Deoxyinosine + Orthophosphate <=> Hypoxanthine + 2-Deoxy-D-ribose 1-phosphate (R02748, EC 2.4.2.1). Catalysed by purine-nucleoside phosphorylase: E3O41_03890.
* AMP <=> Adenine. AMP + Diphosphate <=> Adenine + 5-Phospho-alpha-D-ribose 1-diphosphate (R00190, EC 2.4.2.7). Catalysed by adenine phosphoribosyltransferase: E3O41_01285.
* Adenosine <=> Adenine. Adenosine + Orthophosphate <=> Adenine + alpha-D-Ribose 1-phosphate (R01561, EC 2.4.2.1). Catalysed by purine-nucleoside phosphorylase: E3O41_03890.
* Xanthine => Xanthosine 5'-phosphate. Xanthosine 5'-phosphate + Diphosphate <=> Xanthine + 5-Phospho-alpha-D-ribose 1-diphosphate (R02142, EC 2.4.2.8). Catalysed by hypoxanthine phosphoribosyltransferase: hpt.
* Xanthosine 5'-phosphate => Xanthosine. Xanthosine 5'-phosphate + H2O <=> Xanthosine + Orthophosphate (R02719, EC 3.1.3.5). Catalysed by 5'-nucleotidase: E3O41_13035.
* Xanthosine <=> Xanthine. Xanthosine + Orthophosphate <=> Xanthine + alpha-D-Ribose 1-phosphate (R02297, EC 2.4.2.1). Catalysed by purine-nucleoside phosphorylase: E3O41_03890.
* (S)-Allantoin <=> (R)(-)-Allantoin (R03925, EC 5.1.99.3). Catalysed by allantoin racemase: E3O41_01305.
* Allantoate => (S)-Ureidoglycine. Allantoate + H2O <=> (S)-Ureidoglycine + Ammonia + CO2 (R02423, EC 3.5.3.9). Catalysed by allantoate deiminase: E3O41_01330.
* (S)-Ureidoglycine => Glycine + Oxalureate. (S)-Ureidoglycine + Glyoxylate <=> Glycine + Oxalureate (R10908, EC 2.6.1.112). Catalysed by (S)-ureidoglycine---glyoxylate transaminase: E3O41_01325.
* ADP => P1,P4-Bis(5'-adenosyl)tetraphosphate. ADP + ATP <=> Orthophosphate + P1,P4-Bis(5'-adenosyl)tetraphosphate (R00126, EC 2.7.7.53). Catalysed by ATP adenylyltransferase: E3O41_08230.
* 3',5'-Cyclic AMP => AMP. 3',5'-Cyclic AMP + H2O <=> AMP (R00191, EC 3.1.4.53). Catalysed by 3',5'-cyclic-AMP phosphodiesterase: E3O41_00370, E3O41_09580, E3O41_09615, E3O41_13710.
* Guanine => GMP. GMP + Diphosphate <=> Guanine + 5-Phospho-alpha-D-ribose 1-diphosphate (R01229, EC 2.4.2.8). Catalysed by hypoxanthine phosphoribosyltransferase: hpt.
* dGTP => dGMP. dGTP + H2O <=> dGMP + Diphosphate (R01855, EC 3.6.1.-). Catalysed by XTP/dITP diphosphohydrolase: rdgB (E3O41_08150).
* dGMP <=> Deoxyguanosine. dGMP + H2O <=> Deoxyguanosine + Orthophosphate (R01968, EC 3.1.3.5). Catalysed by 5'-nucleotidase: E3O41_13035.
* dGMP <=> dGDP. ATP + dGMP <=> ADP + dGDP (R02090, EC 2.7.4.8). Catalysed by guanylate kinase: E3O41_06520.
* N6-Succino-2-amino-2'-deoxyadenylate => dZMP. N6-Succino-2-amino-2'-deoxyadenylate <=> dZMP + Fumarate (R12851, EC 4.3.2.2). Catalysed by adenylosuccinate lyase: E3O41_00560, purB.
* dZMP => dZDP. dZMP + ATP <=> dZDP + ADP (R12852, EC 2.7.4.8). Catalysed by guanylate kinase: E3O41_06520.
* dZDP => dZTP. dZDP + ATP <=> dZTP + ADP (R12853, EC 2.7.4.6). Catalysed by nucleoside-diphosphate kinase: E3O41_06355.
* Deoxyguanosine <=> Guanine. Deoxyguanosine + Orthophosphate <=> Guanine + 2-Deoxy-D-ribose 1-phosphate (R01969, EC 2.4.2.1). Catalysed by purine-nucleoside phosphorylase: E3O41_03890.
* dGTP => Deoxyguanosine. dGTP + H2O <=> Deoxyguanosine + Triphosphate (R01856, EC 3.1.5.1). Catalysed by dGTPase: dgt (E3O41_06685), E3O41_07035.
* GTP => Guanosine 3'-diphosphate 5'-triphosphate. ATP + GTP <=> AMP + Guanosine 3'-diphosphate 5'-triphosphate (R00429, EC 2.7.6.5). Catalysed by GTP diphosphokinase / guanosine-3',5'-bis(diphosphate) 3'-diphosphatase: E3O41_06390; GTP pyrophosphokinase: E3O41_11940.
* Guanosine 3'-diphosphate 5'-triphosphate <=> Guanosine 3',5'-bis(diphosphate). Guanosine 3'-diphosphate 5'-triphosphate + H2O <=> Guanosine 3',5'-bis(diphosphate) + Orthophosphate (R03409, EC 3.6.1.11, 3.6.1.40). Catalysed by exopolyphosphatase / guanosine-5'-triphosphate,3'-diphosphate pyrophosphatase: E3O41_11350.
* Guanosine 3',5'-bis(diphosphate) <=> GDP. Guanosine 3',5'-bis(diphosphate) + H2O <=> GDP + Diphosphate (R00336, EC 3.1.7.2). Catalysed by GTP diphosphokinase / guanosine-3',5'-bis(diphosphate) 3'-diphosphatase: E3O41_06390.
* IDP <=> ITP. ATP + IDP <=> ADP + ITP (R00722, EC 2.7.4.6). Catalysed by nucleoside-diphosphate kinase: E3O41_06355.
* ITP => IMP. ITP + H2O <=> IMP + Diphosphate (R00720, EC 3.6.1.66). Catalysed by XTP/dITP diphosphohydrolase: rdgB.
* alpha-D-Ribose 1-phosphate <=> D-Ribose 5-phosphate (R01057, EC 5.4.2.2). Catalysed by phosphoglucomutase: E3O41_12230.
* XTP => Xanthosine 5'-phosphate. XTP + H2O <=> Xanthosine 5'-phosphate + Diphosphate (R02720, EC 3.6.1.66). Catalysed by XTP/dITP diphosphohydrolase: rdgB.
* dIDP <=> dITP. ATP + dIDP <=> ADP + dITP (R03530, EC 2.7.4.6). Catalysed by nucleoside-diphosphate kinase: E3O41_06355.
* dITP => 2'-Deoxyinosine 5'-phosphate. dITP + H2O <=> 2'-Deoxyinosine 5'-phosphate + Diphosphate (R03531, EC 3.6.1.66). Catalysed by XTP/dITP diphosphohydrolase: rdgB.
* Adenylyl sulfate => P1,P4-Bis(5'-adenosyl)tetraphosphate. Adenylyl sulfate + ATP <=> Sulfate + P1,P4-Bis(5'-adenosyl)tetraphosphate (R01618, EC 2.7.7.53). Catalysed by ATP adenylyltransferase: E3O41_08230.

[Modules complete in this genome]
* De novo purine biosynthesis, PRPP + glutamine => IMP (M00048)
* Adenine ribonucleotide biosynthesis, IMP => ADP,ATP (M00049)
* Guanine ribonucleotide biosynthesis, IMP => GDP,GTP (M00050)
* Deoxyribonucleotide biosynthesis, ADP/GDP/CDP/UDP => dATP/dGTP/dCTP/dUTP (M00053)
* PRPP biosynthesis, ribose-5P => PRPP (M00005)
